One subsystem of Clostridium_fungisolvens_TW1 (FreilichLab/Supplementary_methanogenesis), a genome-scale metabolic model of Clostridium fungisolvens: 21 reactions and 21 genes.
The model file names no subsystems; reactions are grouped by the subsystem or pathway that their identifiers have in BiGG, VMH, KEGG or MetaCyc, so a group may be only a fragment of its pathway.

reaction | equation | compartment | EC | gene rule | PMID
4-aminobutanal:NAD+ 1-oxidoreductase | NAD + 4-Aminobutanal + H2O -> GABA + NADH + 2 H+ | cytosol_0 | 1.2.1.-, 1.2.1.19, 1.2.1.3 | fig_6666666_901739_peg_639 or fig_6666666_901739_peg_2918 or fig_6666666_901739_peg_3512 | -
L Arginine 4 aminobutanoate amidinotransferase | GABA + L-Arginine <-> 4-Guanidinobutanoate + Ornithine | cytosol_0 | 2.1.4.1 | fig_6666666_901739_peg_1720 or fig_6666666_901739_peg_1676 or fig_6666666_901739_peg_2127 | -
N2-Acetyl-L-ornithine:L-glutamate N-acetyltransferase | N-Acetylornithine + L-Glutamate <-> Ornithine + N-Acetyl-L-glutamate | cytosol_0 | 2.3.1.35 | fig_6666666_901739_peg_3759 | -
L ornithine carboxy lyase putrescine forming | Ornithine + H+ -> Putrescine + CO2 | cytosol_0 | 4.1.1.17 | fig_6666666_901739_peg_185 | -
Carbamoyl-phosphate:L-ornithine carbamoyltransferase | Ornithine + Carbamoylphosphate -> Phosphate + 2 H+ + Citrulline | cytosol_0 | 2.1.3.3 | fig_6666666_901739_peg_3756 | -
rxn05126 | NAD + gamma-glutamyl-gamma-butyraldehyde + H2O -> NADH + gamma-Glutamyl-GABA + 2 H+ | cytosol_0 | 1.2.1.- | fig_6666666_901739_peg_2918 or fig_6666666_901739_peg_3512 | -
gamma-glutamyl-gamma aminobutyric acid dehydrogenase | gamma-glutamyl-gamma-butyraldehyde + NADP + H2O -> gamma-Glutamyl-GABA + 2 H+ + NADPH | cytosol_0 | 1.2.1.- | fig_6666666_901739_peg_2918 or fig_6666666_901739_peg_3512 | -
L-Proline:NAD+ 5-oxidoreductase | NAD + L-Proline <-> 1-Pyrroline-5-carboxylate + NADH + H+ | cytosol_0 | 1.5.1.2 | fig_6666666_901739_peg_4394 | -
L-Proline:NADP+ 5-oxidoreductase | NADP + L-Proline <-> 1-Pyrroline-5-carboxylate + H+ + NADPH | cytosol_0 | 1.5.1.2 | fig_6666666_901739_peg_4394 | -
carbamoyl-phosphate:N2-acetyl-L-ornithine carbamoyltransferase | Carbamoylphosphate + N-Acetylornithine -> Phosphate + 2 H+ + N-Acetyl-L-citrulline | cytosol_0 | 2.1.3.9 | fig_6666666_901739_peg_1721 or fig_6666666_901739_peg_2126 | -
Creatinine iminohydrolase | Creatinine + H+ + H2O <-> NH3 + N-Methylhydantoin | cytosol_0 | 3.5.4.1, 3.5.4.21 | fig_6666666_901739_peg_3961 or fig_6666666_901739_peg_111 | -
1-Pyrroline-4-hydroxy-2-carboxylate aminohydrolase (decyclizing) | NH3 + 2,5-Dioxopentanoate -> H+ + 1-Pyrroline-4-hydroxy-2-carboxylate + H2O | cytosol_0 | 3.5.4.22 | fig_6666666_901739_peg_109 or fig_6666666_901739_peg_3962 | -
L-Arginine amidinohydrolase | L-Arginine + H2O -> Urea + Ornithine | cytosol_0 | 3.5.3.1 | fig_6666666_901739_peg_1253 | -
N acetyl L glutamate 5 semialdehyde NADP plus 5 oxidoreductase phosphrylating | n-acetylglutamyl-phosphate + NADPH -> Phosphate + NADP + 2-Acetamido-5-oxopentanoate | cytosol_0 | 1.2.1.38 | fig_6666666_901739_peg_3760 | -
L arginine carboxy lyase agmatine forming | H+ + L-Arginine -> CO2 + Agmatine | cytosol_0 | 4.1.1.19 | fig_6666666_901739_peg_2873 | -
Acetyl-CoA:L-glutamate N-acetyltransferase | Acetyl-CoA + L-Glutamate -> H+ + CoA + N-Acetyl-L-glutamate | cytosol_0 | 2.3.1.1 | fig_6666666_901739_peg_3759 | -
4-Aminobutyraldehyde:NAD+ oxidoreductase | 4-Aminobutanal + NADP + H2O -> GABA + 2 H+ + NADPH | cytosol_0 | 1.2.1.3 | fig_6666666_901739_peg_639 | -
ATP:L-glutamate 5-phosphotransferase | H+ + ATP + L-Glutamate <-> L-Glutamyl 5-phosphate + ADP | cytosol_0 | 2.7.2.11 | fig_6666666_901739_peg_4040 | -
L glutamate 5 semialdehyde NADP plus 5 oxidoreductase phosphorylating | L-Glutamyl 5-phosphate + NADPH -> Phosphate + L-Glutamate5-semialdehyde + NADP | cytosol_0 | 1.2.1.41 | fig_6666666_901739_peg_4039 | -
L-glutamate 5-semialdehyde dehydratase (spontaneous) | L-Glutamate5-semialdehyde -> 1-Pyrroline-5-carboxylate + H+ + H2O | cytosol_0 | - | - | -
L-Ornithine:2-oxo-acid aminotransferase | L-Glutamate5-semialdehyde + L-Glutamate -> 2-Oxoglutarate + Ornithine | cytosol_0 | 2.6.1.13 | - | -

Subsystem: Arginine and proline metabolism